A KEGG organism pathway
Organism: Solidesulfovibrio sp. DCME (Prokaryotes > Bacteria > Thermodesulfobacteriota > Solidesulfovibrio)
Derived from the reference map by orthology, which does not show that the pathway is active here.
Only part of this genome's gene assignments is listed here.

Genes:
- secE (ACP59X_15645): preprotein translocase subunit SecE [K03073]
- secF (ACP59X_05835): preprotein translocase subunit SecF [K03074]
- secG (ACP59X_13050): preprotein translocase subunit SecG [K03075]
- secY (ACP59X_17160): preprotein translocase subunit SecY [K03076]
- lspA (ACP59X_10745): signal peptidase II [K03101; EC 3.4.23.36]
- ffh (ACP59X_19145): signal recognition particle subunit SRP54 [K03106; EC 3.6.5.4]
- ftsY (ACP59X_13300): fused signal recognition particle receptor [K03110]
- tatB (ACP59X_10645): sec-independent protein translocase protein TatB [K03117]
- tatC (ACP59X_07760): sec-independent protein translocase protein TatC [K03118]
- yajC (ACP59X_10675): preprotein translocase subunit YajC [K03210]
- yidC (ACP59X_18675): YidC/Oxa1 family membrane protein insertase [K03217]

This pathway is Protein export - Solidesulfovibrio sp. DCME.
KEGG pathway soli03060
Class: Genetic Information Processing > Folding, sorting and degradation
